# Cell cycle organisation > mitosis and meiosis > meiotic recombination > meiotic crossover > class II interference-insensitive crossover pathway > MUS81-independent pathway > endonuclease (FAN1)

Organism: Sorghum bicolor
Source: MapMan bin assignment (PLAZA 5.0)

Genes assigned to this bin (1):
- LOC8076162 (fanconi-associated nuclease 1 homolog)

Identifier: 13.3.5.5.2.2.1
Parent bin: Cell cycle organisation > mitosis and meiosis > meiotic recombination > meiotic crossover > class II interference-insensitive crossover pathway > MUS81-independent pathway
